Protein translocation > chloroplast > thylakoid membrane Tat translocation system
Utricularia gibba, MapMan bin assignment (PLAZA 5.0)

Identifier: 23.1.6
Parent bin: Protein translocation > chloroplast
Child terms with annotated genes: Protein translocation > chloroplast > thylakoid membrane Tat translocation system > component cpTatC (1); Protein translocation > chloroplast > thylakoid membrane Tat translocation system > component Tha4 (1)

Protein translocation > chloroplast > thylakoid membrane Tat translocation system > component cpTatC (1):
unitig_8.g3988

Protein translocation > chloroplast > thylakoid membrane Tat translocation system > component Tha4 (1):
- unitig_899.g14740
